Organism: Sulfuracidifex tepidarius. Proteins placed by automatic annotation (unreviewed entries).

Sub-pathway: L-valine from pyruvate
Step 1 of 4: acetolactate synthase (EC 2.2.1.6). Genes: IC006_1300 (A0A510DUZ6)
  2 pyruvate + H(+) = (2S)-2-acetolactate + CO2 [RHEA:25249]
Step 2 of 4: ketol-acid reductoisomerase (NADP(+)) (EC 1.1.1.86); ketol-acid reductoisomerase [NAD(P)(+)] (EC 1.1.1.383); ketol-acid reductoisomerase (NAD(+)) (EC 1.1.1.382). Genes: ilvC (IC006_1298, A0A510DUY9)
  (2R)-2,3-dihydroxy-3-methylbutanoate + NADP(+) = (2S)-2-acetolactate + NADPH + H(+) [RHEA:22068]
  (2R,3R)-2,3-dihydroxy-3-methylpentanoate + NADP(+) = (S)-2-ethyl-2-hydroxy-3-oxobutanoate + NADPH + H(+) [RHEA:13493]
  (2R)-2,3-dihydroxy-3-methylbutanoate + NAD(+) = (2S)-2-acetolactate + NADH + H(+) [RHEA:30627]
Step 3 of 4: dihydroxy-acid dehydratase (EC 4.2.1.9). Genes: ilvD (IC006_0040, A0A510DZ75)
  (2R,3R)-2,3-dihydroxy-3-methylpentanoate = (S)-3-methyl-2-oxopentanoate + H2O [RHEA:27694]
  (2R)-2,3-dihydroxy-3-methylbutanoate = 3-methyl-2-oxobutanoate + H2O [RHEA:24809]

Pathway: L-valine biosynthesis (amino-acid biosynthesis) in Sulfuracidifex tepidarius.
